MapMan bin: RNA processing > organelle machinery > pre-RNA splicing > mitochondrial RNA splicing > type-II splicing factor (nMAT3/4)
Species: Glycine max
Database: MapMan bin assignment (MapMan store resource 533)
Identifier: 16.6.1.2.3
Parent bin: RNA processing > organelle machinery > pre-RNA splicing > mitochondrial RNA splicing

Genes assigned to this bin (2):
- LOC100784683 (nuclear intron maturase 4, mitochondrial)
- LOC112999758 (nuclear intron maturase 3, mitochondrial)
